Pathway: Thiamine metabolism - Helicobacter cinaedi PAGU611
KEGG pathway hcp00730
Organism: Helicobacter cinaedi PAGU611 (Prokaryotes > Bacteria > Campylobacterota > Helicobacter)
The steps and any description are KEGG's general ones. This genome's genes are matched to them by orthology.
Class: Metabolism > Metabolism of cofactors and vitamins

Thiamine biosynthesis, archaea, AIR (+ NAD+) => TMP/TPP (module M00896, partly present):
(1) Glycine + NAD+ => ADP-5-ethyl-4-methylthiazole-2-carboxylate. Reaction R12026. No gene is listed for this step.
(2) ADP-5-ethyl-4-methylthiazole-2-carboxylate => 2-(2-Carboxy-4-methylthiazol-5-yl)ethyl phosphate. Reaction R10711. No gene is listed for this step.
(3) New starting compound: Aminoimidazole ribotide => 4-Amino-2-methyl-5-(phosphooxymethyl)pyrimidine. Aminoimidazole ribotide + S-Adenosyl-L-methionine <=> 4-Amino-2-methyl-5-(phosphooxymethyl)pyrimidine + 5'-Deoxyadenosine + L-Methionine + Formate + CO (R03472, EC 4.1.99.17). Catalysed by phosphomethylpyrimidine synthase: thiC (HCN_1574).
(4) 4-Amino-2-methyl-5-(phosphooxymethyl)pyrimidine => 4-Amino-5-hydroxymethyl-2-methylpyrimidine diphosphate. Reaction R04509. No gene is listed for this step.
(5) 4-Amino-5-hydroxymethyl-2-methylpyrimidine diphosphate + 2-(2-Carboxy-4-methylthiazol-5-yl)ethyl phosphate => Thiamin monophosphate. 4-Amino-5-hydroxymethyl-2-methylpyrimidine diphosphate + 2-(2-Carboxy-4-methylthiazol-5-yl)ethyl phosphate <=> Thiamin monophosphate + Diphosphate + CO2 (R10712, EC 2.5.1.3). Catalysed by thiamine-phosphate pyrophosphorylase: HCN_0464, thiE (HCN_0928).
(6) Thiamin monophosphate => Thiamin diphosphate. ATP + Thiamin monophosphate <=> ADP + Thiamin diphosphate (R00617, EC 2.7.4.16). Catalysed by thiamine-monophosphate kinase: HCN_0937.

Further reactions:
1-Deoxy-D-xylulose 5-phosphate + Iminoglycine + Thiocarboxy-[sulfur-carrier protein] => 2-[(2R,5Z)-2-Carboxy-4-methylthiazol-5(2H)-ylidene]ethyl phosphate. 1-Deoxy-D-xylulose 5-phosphate + Iminoglycine + Thiocarboxy-[sulfur-carrier protein] <=> 2-[(2R,5Z)-2-Carboxy-4-methylthiazol-5(2H)-ylidene]ethyl phosphate + Sulfur-carrier protein + 2 H2O (R10247, EC 2.8.1.10). Catalysed by thiazole synthase: thiG (HCN_0954).
4-Amino-5-hydroxymethyl-2-methylpyrimidine diphosphate + 4-Methyl-5-(2-phosphooxyethyl)thiazole => Thiamin monophosphate. 4-Amino-5-hydroxymethyl-2-methylpyrimidine diphosphate + 4-Methyl-5-(2-phosphooxyethyl)thiazole <=> Diphosphate + Thiamin monophosphate (R03223, EC 2.5.1.3). Catalysed by thiamine-phosphate pyrophosphorylase: HCN_0464, thiE.
Thiamin diphosphate => Thiamin triphosphate. Thiamin diphosphate + ADP <=> Thiamin triphosphate + AMP (R11319, EC 2.7.4.3). Catalysed by adenylate kinase: adk (HCN_0985).
D-Glyceraldehyde 3-phosphate + Pyruvate => 1-Deoxy-D-xylulose 5-phosphate. Pyruvate + D-Glyceraldehyde 3-phosphate <=> 1-Deoxy-D-xylulose 5-phosphate + CO2 (R05636, EC 2.2.1.7). Catalysed by 1-deoxy-D-xylulose-5-phosphate synthase: dxs (HCN_0318).
[Enzyme]-cysteine + L-Cysteine => [Enzyme]-S-sulfanylcysteine. [Enzyme]-cysteine + L-Cysteine <=> [Enzyme]-S-sulfanylcysteine + L-Alanine (R07460, EC 2.8.1.7). Catalysed by cysteine desulfurase: HCN_0452.
